EMBL GEMs Terriglobus roseus GAS232: Galactose metabolism
Organism: Terriglobus roseus GAS232
3 reactions and 2 genes.
The model file names no subsystems; reactions are grouped by the subsystem or pathway that their identifiers have in BiGG, VMH, KEGG or MetaCyc, so a group may be only a fragment of its pathway.

reaction | equation | compartment | EC | gene rule | PMID
Raffinose galactohydrolase | H2O + Raffinose => D-Galactose + Sucrose | cytosol | 3.2.1.22 | WP_083343998.1 | -
Beta-glucuronidase (tryptophanyl) | H2O + Tryptophanyl-beta-D-glucuronide => D-Glucuronate + H+ + L-Tryptophan | cytosol | - | WP_083347004.1 | -
Glucuronosyltransferase (tryptophanyl) | L-Tryptophan + UDP-D-glucuronate <=> UDP + Tryptophanyl-beta-D-glucuronide | cytosol | - | - | -

Genes: WP_083347004.1, WP_083343998.1